DTTP biosynthesis in Marvinbryantia formatexigens DSM 14469

Class: Pyrimidine metabolism. Proteins placed by automatic annotation (unreviewed entries).

Member: thymidylate synthase (EC 2.1.1.45). Genes: thyA (BRYFOR_07040, C6LEJ0)
  dUMP + (6R)-5,10-methylene-5,6,7,8-tetrahydrofolate = 7,8-dihydrofolate + dTMP [RHEA:12104]
